Novobiocin biosynthesis - Maritalea myrionectae
KEGG pathway mmyr00401
Organism: Maritalea myrionectae (Prokaryotes > Bacteria > Alphaproteobacteria > Maritalea)
The steps and any description are KEGG's general ones. This genome's genes are matched to them by orthology.
Class: Metabolism > Biosynthesis of other secondary metabolites

## Reactions
- L-Tyrosine <=> 3-(4-Hydroxyphenyl)pyruvate. L-Tyrosine + 2-Oxoglutarate <=> 3-(4-Hydroxyphenyl)pyruvate + L-Glutamate (R00734, EC 2.6.1.1, 2.6.1.9). Catalysed by aspartate aminotransferase: MXMO3_01310, MXMO3_00144; aspartate aminotransferase: MXMO3_02850; histidinol-phosphate aminotransferase: MXMO3_00503.
- Prephenate => 3-(4-Hydroxyphenyl)pyruvate. Prephenate + NAD+ <=> 3-(4-Hydroxyphenyl)pyruvate + CO2 + NADH + H+ (R01728, EC 1.3.1.12). Catalysed by cyclohexadieny/prephenate dehydrogenase: MXMO3_00504.
